Pathway: Pinene, camphor and geraniol degradation - Sporosarcina ureilytica
KEGG pathway surl00907
Organism: Sporosarcina ureilytica (Prokaryotes > Bacteria > Bacilli > Sporosarcina)
Genes are placed on KEGG's reference pathway by orthology. The organism may not use every step.
Class: Metabolism > Metabolism of terpenoids and polyketides

Reactions:
- 3-Hydroxy-3-(4-methylpent-3-en-1-yl)glutaryl-CoA => 7-Methyl-3-oxo-6-octenoyl-CoA. 3-Hydroxy-3-(4-methylpent-3-en-1-yl)glutaryl-CoA <=> 7-Methyl-3-oxo-6-octenoyl-CoA + Acetate (R08090, EC 4.1.3.4). Catalysed by hydroxymethylglutaryl-CoA lyase: BI350_07655, BI350_12030.
- 7-Methyl-3-oxo-6-octenoyl-CoA => 5-Methylhex-4-enoyl-CoA. 7-Methyl-3-oxo-6-octenoyl-CoA + CoA <=> 5-Methylhex-4-enoyl-CoA + Acetyl-CoA (R08091, EC 2.3.1.16). Catalysed by acetyl-CoA acyltransferase: BI350_04795, BI350_06110.
- 5-Methyl-3-oxo-4-hexenoyl-CoA => 3-Methylcrotonyl-CoA. 5-Methyl-3-oxo-4-hexenoyl-CoA + CoA <=> 3-Methylcrotonyl-CoA + Acetyl-CoA (R08095, EC 2.3.1.16). Catalysed by acetyl-CoA acyltransferase: BI350_04795, BI350_06110.
